Coenzyme A biosynthesis in Brucella melitensis bv. 1 str. 16M

Class: Cofactor biosynthesis. Proteins placed by automatic annotation (unreviewed entries).

Sub-pathway: CoA from (R)-pantothenate
Step 3 of 5: phosphopantothenoylcysteine decarboxylase (EC 4.1.1.36); phosphopantothenate--cysteine ligase (CTP) (EC 6.3.2.5). Genes: coaBC (BMEII0235, Q8YDE2)
  N-[(R)-4-phosphopantothenoyl]-L-cysteine + H(+) = (R)-4'-phosphopantetheine + CO2 [RHEA:16793]
  (R)-4'-phosphopantothenate + L-cysteine + CTP = N-[(R)-4-phosphopantothenoyl]-L-cysteine + CMP + diphosphate + H(+) [RHEA:19397]
